Amino acid metabolism > amino acid degradation > threonine > threonine aldolase
Marchantia polymorpha, MapMan bin assignment (MapMan store resource 538)

Identifier: 4.6.5.1
Parent bin: Amino acid metabolism > amino acid degradation > threonine

Genes assigned to this bin (1):
- mapoly0128s0013
